Bhlhe41
Organism: Rattus norvegicus (translated from human by orthology)
Identifier: A0A8I6GLD9

Regulation collected from pathway and interaction resources:
- Ncor2 activates Bhlhe41 [SIGNOR, SignaLink3; PMID 12897056, 23331499]
- Bhlhe40 inhibits Bhlhe41 [HPRD, Wang; PMID 15193144]
- Ctbp1 activates Bhlhe41 [SIGNOR; PMID 16287852]
- Myc (Myc proto-oncogene protein) inhibits Bhlhe41 [SPIKE; PMID 17093053]
- Signalling regulators without a cited paper, each activates Bhlhe41: A6HC66, Arnt [Wang]
- Bhlhe40 represses transcription of Bhlhe41 [ExTRI, GEREDB, SIGNOR; PMID 12624110, 14672706, 15147242, 16267380, 16462771]
- Clock induces transcription of Bhlhe41 [ExTRI, GEREDB, KEGG, TRRUST, DoRothEA confidence A; PMID 14672706, 15147242, 16267380, 16685415]
- A6HC66 induces transcription of Bhlhe41 [DoRothEA-A, ExTRI, FANTOM4, HTRIdb, PAZAR, RegNetwork, TFe, TRED, DoRothEA confidence A; PMID 12354771, 19828020]
- A6HQV2 induces transcription of Bhlhe41 [ExTRI, NTNU.Curated, TRRUST, DoRothEA confidence D; PMID 24165159]
- E2f4 regulates transcription of Bhlhe41 [HTRIdb; PMID 17531812]
- Gli2 induces transcription of Bhlhe41 [ExTRI, NTNU.Curated, TRRUST, DoRothEA confidence D; PMID 24165159]
- Binding partners, no direction known: Bhlhe41 [BioGRID, HINT, Lit-BM-17; PMID 22801492, 17487425, 23555304]; Myod1 [HINT, HPRD; PMID 12657651, 17487425]